Lipid metabolism > fatty acid biosynthesis > acetyl-CoA generation > plastidial pyruvate dehydrogenase complex
Brassica napus, MapMan bin assignment (PLAZA 5.0)

Identifier: 5.1.2.2
Parent bin: Lipid metabolism > fatty acid biosynthesis > acetyl-CoA generation
Child terms with annotated genes: Lipid metabolism > fatty acid biosynthesis > acetyl-CoA generation > plastidial pyruvate dehydrogenase complex > E1 pyruvate dehydrogenase subcomplex (8); Lipid metabolism > fatty acid biosynthesis > acetyl-CoA generation > plastidial pyruvate dehydrogenase complex > dihydrolipoamide acetyltransferase component E2 (7); Lipid metabolism > fatty acid biosynthesis > acetyl-CoA generation > plastidial pyruvate dehydrogenase complex > dihydrolipoamide dehydrogenase component E3 (4)

Lipid metabolism > fatty acid biosynthesis > acetyl-CoA generation > plastidial pyruvate dehydrogenase complex > E1 pyruvate dehydrogenase subcomplex (8):
- A09p68890
- C05p28950
- A08p24700
- C05p00840
- C08p53460
- C03p76400
- A09p36380
- A10p00800

Lipid metabolism > fatty acid biosynthesis > acetyl-CoA generation > plastidial pyruvate dehydrogenase complex > dihydrolipoamide acetyltransferase component E2 (7):
C07p34880, A09p32080, C06p11500, C09p32060, A06p42430, C09p32070, A09p25070

Lipid metabolism > fatty acid biosynthesis > acetyl-CoA generation > plastidial pyruvate dehydrogenase complex > dihydrolipoamide dehydrogenase component E3 (4):
C03p48520, A03p39990, C01p26750, A01p21410
